L-proline biosynthesis in Tuber magnatum

Class: Amino-acid biosynthesis. Proteins placed by automatic annotation (unreviewed entries).

Sub-pathway: L-glutamate 5-semialdehyde from L-glutamate
Step 2 of 2: glutamate-5-semialdehyde dehydrogenase (EC 1.2.1.41). Genes: C7212DRAFT_280386 (A0A317SQ23)
  L-glutamate 5-semialdehyde + phosphate + NADP(+) = L-glutamyl 5-phosphate + NADPH + H(+) [RHEA:19541]

Sub-pathway: L-glutamate 5-semialdehyde from L-ornithine
Step 1 of 1: ornithine aminotransferase (EC 2.6.1.13). Genes: C7212DRAFT_293986 (A0A317SRW1)
  a 2-oxocarboxylate + L-ornithine = L-glutamate 5-semialdehyde + an L-alpha-amino acid [RHEA:13877]

Sub-pathway: L-proline from L-glutamate 5-semialdehyde
Step 1 of 1: pyrroline-5-carboxylate reductase (EC 1.5.1.2). Genes: C7212DRAFT_358742 (A0A317SKK5)
  L-proline + NADP(+) = (S)-1-pyrroline-5-carboxylate + NADPH + 2 H(+) [RHEA:14109]
